L-threonine degradation via oxydo-reductase pathway in Mariniflexile fucanivorans

Class: Amino-acid degradation. Proteins placed by automatic annotation (unreviewed entries).

Sub-pathway: glycine from L-threonine
Step 2 of 2: glycine C-acetyltransferase (EC 2.3.1.29). Genes: kbl (EV196_109213, A0A4V2QDG2)
  glycine + acetyl-CoA = (2S)-2-amino-3-oxobutanoate + CoA [RHEA:20736]
